# Protein translocation > mitochondrion > inner mitochondrion membrane TIM translocation system > Tim17 component

Organism: Galdieria sulphuraria
Source: MapMan bin assignment (Mercator4 X4, Ensembl Plants 39)

Genes assigned to this bin (1):
- Gasu_16990 (mitochondrial protein translocase, MPT family)

Identifier: 23.2.3.4
Parent bin: Protein translocation > mitochondrion > inner mitochondrion membrane TIM translocation system
